Organism: Equus caballus

Ligands in cell-cell communication lists:
- GCG: listed by ConnectomeDB2025; inferred from the human pair; PMID 23863937, 4305077

Receptor: GCGR